Organism: Salvia bowleyana
Source: MapMan bin assignment (PLAZA 5.0)

Genes assigned to this bin (1):
- SalBow6G5394

MapMan bin: Coenzyme metabolism > chlorophyll metabolism > chlorophyll catabolism > PAO-phyllobilin pathway > pheophorbide a oxygenase (PAO)
Identifier: 7.13.2.5.3
Parent bin: Coenzyme metabolism > chlorophyll metabolism > chlorophyll catabolism > PAO-phyllobilin pathway
